Pathway: Styrene degradation - Dickeya dadantii 3937
KEGG pathway ddd00643
Organism: Dickeya dadantii 3937 (Prokaryotes > Bacteria > Enterobacteria > Dickeya)
Genes are placed on KEGG's reference pathway by orthology. The organism may not use every step.
Class: Metabolism > Xenobiotics biodegradation and metabolism

[Reactions]
- Acrylamide => Acrylic acid. Acrylic acid + Ammonia <=> Acrylamide + H2O (R05551, EC 3.5.1.4). Catalysed by amidase: Dda3937_00280.
- 2-Phenylacetamide => Phenylacetic acid. 2-Phenylacetamide + H2O <=> Phenylacetic acid + Ammonia (R02540, EC 3.5.1.4). Catalysed by amidase: Dda3937_00280.
- Phenylacetonitrile => Phenylacetic acid. Phenylacetonitrile + 2 H2O <=> Phenylacetic acid + Ammonia (R07855, EC 3.5.5.1). Catalysed by nitrilase: Dda3937_04568.
